Protein homeostasis > autophagy > phagophore expansion > ATG8-phosphatidylethanolamine conjugation system > ATG8-maturation peptidase (ATG4)
Acer truncatum, MapMan bin assignment (PLAZA 5.0)

Identifier: 19.3.3.4.2
Parent bin: Protein homeostasis > autophagy > phagophore expansion > ATG8-phosphatidylethanolamine conjugation system

Genes assigned to this bin (2):
- Atru.chr3.2624
- Atru.chr3.2025
